# Cobalamin transport and metabolism - Marixanthomonas sp. SCSIO 43207
KEGG pathway marx04980
Organism: Marixanthomonas sp. SCSIO 43207 (Prokaryotes > Bacteria > Bacteroidota > Marixanthomonas)
Derived from the reference map by orthology, which does not show that the pathway is active here.
Class: Organismal Systems > Digestive system

[Interactions and regulation (reference wiring, genes placed by orthology)]
- INR76_00380 [MMAB] activates Cob(II)alamin by binding.
- Cobamide coenzyme activates scpA/INR76_09025 [MUT].
- Cobamide coenzyme binds meaB.
- meaB binds scpA/INR76_09025 [MUT].

[Genes]
- INR76_00380: cob(I)yrinic acid a,c-diamide adenosyltransferase [K00798; EC 2.5.1.17]
- meaB (INR76_00440): methylmalonyl Co-A mutase-associated GTPase MeaB [K07588; EC 3.6.5.-]
- scpA (INR76_09010): methylmalonyl-CoA mutase [K01847; EC 5.4.99.2]
- INR76_09025: methylmalonyl-CoA mutase subunit beta [K01847; EC 5.4.99.2]
